MapMan bin: RNA processing > messenger ribonucleoparticle (mRNP) export
Species: Trifolium pratense
Database: MapMan bin assignment (PLAZA 5.0)
Identifier: 16.10
Parent bin: RNA processing
Child terms with annotated genes: RNA processing > messenger ribonucleoparticle (mRNP) export > TREX/THO mRNP trafficking complex (19); RNA processing > messenger ribonucleoparticle (mRNP) export > TREX-2 mRNP trafficking complex (8); RNA processing > messenger ribonucleoparticle (mRNP) export > mRNP remodeling (3)

RNA processing > messenger ribonucleoparticle (mRNP) export > TREX/THO mRNP trafficking complex (19):
TPR.G10213, TPR.G10690, TPR.G11750, TPR.G12867, TPR.G1403, TPR.G14719, TPR.G15504, TPR.G15677, TPR.G21171, TPR.G21469, TPR.G24198, TPR.G24922, TPR.G29053, TPR.G3130, TPR.G3414, TPR.G34760, TPR.G38639, TPR.G7074, TPR.G9451

RNA processing > messenger ribonucleoparticle (mRNP) export > TREX-2 mRNP trafficking complex (8):
TPR.G37556 TPR.G18023 TPR.G16366 TPR.G24339 TPR.G3725 TPR.G30392 TPR.G2322 TPR.G10417

RNA processing > messenger ribonucleoparticle (mRNP) export > mRNP remodeling (3):
TPR.G22583 TPR.G35967 TPR.G9904
